# Cellular respiration > pyruvate oxidation > mitochondrial pyruvate dehydrogenase complex > component E1 heterodimer > subunit alpha

Organism: Utricularia gibba
Source: MapMan bin assignment (PLAZA 5.0)

Genes assigned to this bin (1):
- unitig_21.g20413

Identifier: 2.2.1.1.1
Parent bin: Cellular respiration > pyruvate oxidation > mitochondrial pyruvate dehydrogenase complex > component E1 heterodimer
